2015348.3 (emmamglass/ProbioticsAndWomensHealth): Chlorocyclohexane and chlorobenzene degradation
Organism: Burkholderia aenigmatica
19 reactions and 30 genes.
The model file names no subsystems; reactions are grouped by the subsystem or pathway that their identifiers have in BiGG, VMH, KEGG or MetaCyc, so a group may be only a fragment of its pathway.
The model names genes by KEGG entries, such as bur:Bcep18194_C7069. These are probably homologs, not this organism's own genes.

1. 4-carboxymethylenebut-2-en-4-olide lactonohydrolase, EC 3.1.1.45
   trans-4-Carboxymethylenebut-2-en-4-olide + H2O <=> Maleylacetate + H+  (cytosol)
   Genes: bur:Bcep18194_C7069 or bop:AXW83_05005 or bcep:APZ15_04945 or bxe:Bxe_A3568 or mtai:Mtai_v1c03880 or bcon:NL30_07825 or dpg:DESPIGER_0862 or llu:AKJ09_01258 or bceo:I35_7886

2. 4-Carboxymethylenebut-2-en-4-olide lactonohydrolase, EC 3.1.1.45
   4-Carboxymethylenebut-2-en-4-olide + H2O <=> H+ + Maleylacetate  (cytosol)
   Genes: bur:Bcep18194_C7069 or bop:AXW83_05005 or bcep:APZ15_04945 or bxe:Bxe_A3568 or mtai:Mtai_v1c03880 or bcon:NL30_07825 or dpg:DESPIGER_0862 or llu:AKJ09_01258 or bceo:I35_7886

3. rxn06904, EC 1.3.1.32
   2-Chloromaleylacetate + NADH <=> NAD + Cl- + Maleylacetate  (cytosol)
   Genes: bur:Bcep18194_B2737 or bur:Bcep18194_A4484

4. Chloroacetic acid halidohydrolase, EC 3.8.1.2, 3.8.1.3
   Chloroacetic acid + H2O <=> H+ + Cl- + Glycolate  (cytosol)
   Genes: bid:Bind_0971 or mtem:GCE86_06525 or bur:Bcep18194_A6314 or bur:Bcep18194_A3603 or bpyr:ABD05_24995 or bct:GEM_3708 or bur:Bcep18194_B2027 or hmi:soil367_14890 or bpyr:ABD05_24990 or bcep:APZ15_15220

5. rxn03691, EC 5.5.1.1
   H+ + 3-Chloro-cis,cis-muconate <=> Protoanemonin + CO2 + Cl-  (cytosol)
   Genes: bur:Bcep18194_B2328 or bur:Bcep18194_C7044

6. 2,4-dichloro-3-oxoadipate:NADP+ oxidoreductase, EC 1.3.1.32
   2 NADPH + H+ + 2,3,5-Trichloromaleylacetate <=> 2,4-Dichloro-3-oxoadipate + 2 NADP + Cl-  (cytosol)
   Genes: bur:Bcep18194_B2737 or bur:Bcep18194_A4484

7. 2,4-dichloro-3-oxoadipate:NAD+ oxidoreductase, EC 1.3.1.32
   2 NADH + H+ + 2,3,5-Trichloromaleylacetate <=> 2,4-Dichloro-3-oxoadipate + 2 NAD + Cl-  (cytosol)
   Genes: bur:Bcep18194_B2737 or bur:Bcep18194_A4484

8. 3-oxoadipate:NAD(P)+ oxidoreductase, EC 1.3.1.32
   2 NADH + H+ + 2,5-Dichloro-4-oxohex-2-enedioate <=> 2-Chloro-3-oxoadipate + 2 NAD + Cl-  (cytosol)
   Genes: bur:Bcep18194_B2737 or bur:Bcep18194_A4484

9. LINB2-RXN, EC 3.8.1.5
   2,4,5-Trichloro-2,5-cyclohexadiene-1-ol + H2O <=> 2,5-Dichloro-2,5-cyclohexadiene-1,4-diol + H+ + Cl-  (cytosol)
   Genes: dia:Dtpsy_1592 or msp:Mspyr1_33480

10. 1,3,4,6-Tetrachloro-1,4-cyclohexadiene chlorohydrolase, EC 3.8.1.5
   1,3,4,6-Tetrachloro-1,4-cyclohexadiene + H2O <=> H+ + Cl- + 2,4,5-Trichloro-2,5-cyclohexadiene-1-ol  (cytosol)
   Genes: dia:Dtpsy_1592 or msp:Mspyr1_33480

11. beta-hexachlorocyclohexane halidohydrolase, EC 3.8.1.5
   beta-BHC + H2O <=> beta-2,3,4,5,6-Pentachlorocyclohexanol + H+ + Cl-  (cytosol)
   Genes: dia:Dtpsy_1592 or msp:Mspyr1_33480

12. beta-2,3,4,5,6-Pentachlorocyclohexanol halidohydrolase, EC 3.8.1.5
   H2O + beta-2,3,4,5,6-Pentachlorocyclohexanol <=> beta-2,3,5,6-Tetrachloro-1,4-cyclohexanediol + H+ + Cl-  (cytosol)
   Genes: dia:Dtpsy_1592 or msp:Mspyr1_33480

13. Protoanemonin lactonohydrolase, EC 3.1.1.45
   Protoanemonin + H2O <=> cis-Acetylacrylate + H+  (cytosol)
   Genes: bur:Bcep18194_C7069 or bop:AXW83_05005 or bcep:APZ15_04945 or bxe:Bxe_A3568 or mtai:Mtai_v1c03880 or bcon:NL30_07825 or dpg:DESPIGER_0862 or llu:AKJ09_01258 or bceo:I35_7886

14. 4-carboxymethylenebut-2-en-4-olide lactonohydrolase, EC 3.1.1.45
   2,5-Dichloro-carboxymethylenebut-2-en-4-olide + H2O => 2,5-Dichloro-4-oxohex-2-enedioate + H+  (cytosol)
   Genes: bur:Bcep18194_C7069 or bop:AXW83_05005 or bcep:APZ15_04945 or bxe:Bxe_A3568 or mtai:Mtai_v1c03880 or bcon:NL30_07825 or dpg:DESPIGER_0862 or llu:AKJ09_01258 or bceo:I35_7886

15. 2,3,5-trichlorodienelactone lactonohydrolase, EC 3.1.1.45
   2,3,5-Trichlorodienelactone + H2O => 2,3,5-Trichloromaleylacetate + H+  (cytosol)
   Genes: bur:Bcep18194_C7069 or bop:AXW83_05005 or bcep:APZ15_04945 or bxe:Bxe_A3568 or mtai:Mtai_v1c03880 or bcon:NL30_07825 or dpg:DESPIGER_0862 or llu:AKJ09_01258 or bceo:I35_7886

16. rxn02969, EC 1.13.11.1
   4-Chlorocatechol + O2 => 3-Chloro-cis,cis-muconate + 2 H+  (cytosol)
   Genes: bcon:NL30_21780 or bcon:NL30_37470

17. tetrachlorocatechol:oxygen 1,2-oxidoreductase, EC 1.13.11.1
   Tetrachloro-1,2-benzenediol + O2 => Tetrachloro-cis,cis-muconate + H+  (cytosol)
   Genes: bcon:NL30_21780 or bcon:NL30_37470

18. rxn03706, EC 1.13.11.2
   O2 + 4-Chlorocatechol => 5-Chloro-2-hydroxymuconic semialdehyde + H+  (cytosol)
   Genes: bced:DM42_4996

19. Benzene-1,2,4-triol:oxygen 1,2-oxidoreductase (decyclizing), EC 1.13.11.37
   Hydroxyquinol + O2 => 2 H+ + Maleylacetate  (cytosol)
   Genes: bur:Bcep18194_A4486 or bmec:WJ16_21310

Genes: bur:Bcep18194_C7069, bop:AXW83_05005, bcep:APZ15_04945, bxe:Bxe_A3568, mtai:Mtai_v1c03880, bcon:NL30_07825, dpg:DESPIGER_0862, llu:AKJ09_01258, bceo:I35_7886, bid:Bind_0971, mtem:GCE86_06525, bur:Bcep18194_A6314, bur:Bcep18194_A3603, bpyr:ABD05_24995, bct:GEM_3708, bur:Bcep18194_B2027, hmi:soil367_14890, bpyr:ABD05_24990, bcep:APZ15_15220, bcon:NL30_21780, bcon:NL30_37470, bur:Bcep18194_B2328, bur:Bcep18194_C7044, bur:Bcep18194_B2737, bur:Bcep18194_A4484, bced:DM42_4996, dia:Dtpsy_1592, msp:Mspyr1_33480, bur:Bcep18194_A4486, bmec:WJ16_21310